Protein biosynthesis > organelle machinery > mitochondrial ribosome > large ribosomal subunit proteome > component mtRPL21
Oropetium thomaeum, MapMan bin assignment (PLAZA 5.0)

Identifier: 17.7.1.1.20
Parent bin: Protein biosynthesis > organelle machinery > mitochondrial ribosome > large ribosomal subunit proteome

Genes assigned to this bin (1):
- Ot_Chr5_gn36240
